L-tryptophan degradation via kynurenine pathway in Delphinapterus leucas

Class: Amino-acid degradation. Proteins placed by automatic annotation (unreviewed entries).

Sub-pathway: L-kynurenine from L-tryptophan
Step 1 of 2: tryptophan 2,3-dioxygenase (EC 1.13.11.11). Genes: TDO2 (A0A2Y9P3M1)
  L-tryptophan + O2 = N-formyl-L-kynurenine [RHEA:24536]
Step 2 of 2: arylformamidase (EC 3.5.1.9). Genes: AFMID (A0A2Y9PIS0)
  N-formyl-L-kynurenine + H2O = L-kynurenine + formate + H(+) [RHEA:13009]
